Organism: Magnolia biondii
Source: MapMan bin assignment (PLAZA 5.0)

Component (5):
MBI04_g29830_MAGBIO MBI11_g02058_MAGBIO MBI11_g07398_MAGBIO MBI13_g37855_MAGBIO MBI13_g46473_MAGBIO

Component Sec24 (1):
MBI17_g19522_MAGBIO

MapMan bin: Vesicle trafficking > ER export trafficking > Coat protein II (COPII) coatomer machinery > coat protein complex > Sec23/24 cargo adaptor subcomplex
Identifier: 22.1.1.1.3
Parent bin: Vesicle trafficking > ER export trafficking > Coat protein II (COPII) coatomer machinery > coat protein complex
Child terms with annotated genes: Vesicle trafficking > ER export trafficking > Coat protein II (COPII) coatomer machinery > coat protein complex > Sec23/24 cargo adaptor subcomplex > component Sec23 (5); Vesicle trafficking > ER export trafficking > Coat protein II (COPII) coatomer machinery > coat protein complex > Sec23/24 cargo adaptor subcomplex > component Sec24 (1)
